One subsystem of Nostoc_muscorum_FACHB-395_SEED_model (elenagasl/regolith-fertilization-models), a genome-scale metabolic model of Desmonostoc muscorum: 4 reactions and 4 genes.
The model file names no subsystems; reactions are grouped by the subsystem or pathway that their identifiers have in BiGG, VMH, KEGG or MetaCyc, so a group may be only a fragment of its pathway.

- 2-Oxo-6-aminocaproate -> H2O + H+ + delta1-Piperideine-2-carboxylate in the cytosol_0. 6-Amino-2-oxohexanoate cyclation, encoded by unknown gene.
- D-Lysine <-> 2,5-Diaminohexanoate in the cytosol_0. D-2,6-Diaminohexanoic acid 5,6-aminomutase (EC 5.4.3.4), encoded by fig|2692907.3.peg.4957.
- H2O + NADP + Lysopine <-> NADPH + Pyruvate + L-Lysine + H+ in the cytosol_0. N2 D 1 carboxylethyl L lysine NADP plus oxidoreductase L lysine forming (EC 1.5.1.16), encoded by fig|2692907.3.peg.6955 or fig|2692907.3.peg.700.
- L-Lysine + H+ -> CO2 + Cadaverine in the cytosol_0. L lysine carboxy lyase cadaverine forming (EC 4.1.1.18), encoded by fig|2692907.3.peg.3461.

Subsystem: Lysine degradation